L-valine biosynthesis in Roseateles oligotrophus

Class: Amino-acid biosynthesis. Proteins placed by automatic annotation (unreviewed entries).

Sub-pathway: L-valine from pyruvate
Step 1 of 4: acetolactate synthase (EC 2.2.1.6). Genes: HNP55_000116 (A0A840L1B2), HNP55_002044 (A0A840L6V3), HNP55_002045 (A0A840LA23)
  2 pyruvate + H(+) = (2S)-2-acetolactate + CO2 [RHEA:25249]
Step 2 of 4: ketol-acid reductoisomerase (NADP(+)) (EC 1.1.1.86); ketol-acid reductoisomerase [NAD(P)(+)] (EC 1.1.1.383). Genes: ilvC (HNP55_002046, A0A840L9V5)
  (2R)-2,3-dihydroxy-3-methylbutanoate + NADP(+) = (2S)-2-acetolactate + NADPH + H(+) [RHEA:22068]
  (2R,3R)-2,3-dihydroxy-3-methylpentanoate + NADP(+) = (S)-2-ethyl-2-hydroxy-3-oxobutanoate + NADPH + H(+) [RHEA:13493]
Step 3 of 4: dihydroxy-acid dehydratase (EC 4.2.1.9). Genes: ilvD (HNP55_000161, A0A840L178)
  (2R)-2,3-dihydroxy-3-methylbutanoate = 3-methyl-2-oxobutanoate + H2O [RHEA:24809]
  (2R,3R)-2,3-dihydroxy-3-methylpentanoate = (S)-3-methyl-2-oxopentanoate + H2O [RHEA:27694]
